Protein modification > glycosylation > N-linked glycosylation > dolichol-phosphate biosynthesis > cis-prenyltransferase (LEW1)
Solanum tuberosum, MapMan bin assignment (PLAZA 5.0)

Identifier: 18.1.1.1.3
Parent bin: Protein modification > glycosylation > N-linked glycosylation > dolichol-phosphate biosynthesis

Genes assigned to this bin (1):
- LOC102596985 (dehydrodolichyl diphosphate syntase complex subunit NUS1)
